# Aminobenzoate degradation - Oscillatoria nigro-viridis
KEGG pathway oni00627
Organism: Oscillatoria nigro-viridis (Prokaryotes > Bacteria > Cyanobacteriota > Phormidium)
Projected from a reference pathway through KEGG orthologs, so not all of it need apply to this organism.
Class: Metabolism > Xenobiotics biodegradation and metabolism

[Reactions]
- Benzoyl phosphate => Benzoate. Benzoyl phosphate + H2O <=> Benzoate + Orthophosphate (R01421, EC 3.6.1.7). Catalysed by acylphosphatase: Osc7112_3432.
- Phenol => 4-Hydroxybenzoate. 4-Hydroxybenzoate <=> Phenol + CO2 (R01238, EC 4.1.1.61). Catalysed by flavin prenyltransferase: Osc7112_4421.
- Benzamide => Benzoate. Benzamide + H2O <=> Benzoate + Ammonia (R05590, EC 3.5.1.4). Catalysed by amidase: Osc7112_2076.
